fatty acid β-oxidation II (peroxisome)

Organism: Brassica rapa FPsc
Source: Brapa_FPscCyc table of 20180702 (computationally predicted pathway/genome database)

Steps:
1. a 2,3,4-saturated fatty acid + coenzyme A + ATP => a 2,3,4-saturated fatty acyl CoA + diphosphate + AMP (EC 6.2.1; ACYLCOASYN-RXN)
   enzyme: 2,3,4-saturated fatty acyl-CoA synthetase, encoded by Brara.C03135, Brara.E03323, Brara.F02856
   enzyme: enzyme, encoded by Brara.K01290, Brara.F01464, Brara.E02478, Brara.B01633, Brara.A03665
2. a 2,3,4-saturated fatty acyl CoA + dioxygen => a (2E)-2-enoyl-CoA + hydrogen peroxide (EC 1.3.3.6; RXN-11026)
   enzyme: acyl-CoA oxidase, encoded by Brara.A01859, Brara.C01789, Brara.D00631, Brara.F02132, Brara.F02383, Brara.I00807, Brara.I03513, Brara.J00434, Brara.J00436
3. a (2E)-2-enoyl-CoA + H2O <=> a 2,3,4-saturated (3S)-3-hydroxyacyl-CoA (EC 4.2.1.17; ENOYL-COA-HYDRAT-RXN)
   enzyme: enoyl-CoA hydratase, encoded by Brara.A00825, Brara.A03635, Brara.B00859, Brara.B01335, Brara.C00905, Brara.C03180, Brara.E03253, Brara.H01176, Brara.H01462, Brara.J00970, Brara.K00991
4. a 2,3,4-saturated (3S)-3-hydroxyacyl-CoA + NAD+ <=> a 2,3,4-saturated 3-oxoacyl-CoA + NADH + H+ (EC 1.1.1.35; OHACYL-COA-DEHYDROG-RXN)
   enzyme: 3-hydroxyacyl-CoA dehydrogenase, encoded by Brara.A00825, Brara.A03635, Brara.B01737, Brara.C03180, Brara.E03253, Brara.G02732, Brara.H01176, Brara.H01462, Brara.K00991
5. a 2,3,4-saturated 3-oxoacyl-CoA + coenzyme A => a 2,3,4-saturated fatty acyl CoA + acetyl-CoA (EC 2.3.1.16; KETOACYLCOATHIOL-RXN)
   enzyme: 3-ketoacyl-CoA thiolase, encoded by Brara.B03461, Brara.C01692, Brara.D02005, Brara.E01079, Brara.H03029

Genes (35): Brara.C03135, Brara.E03323, Brara.F02856, Brara.K01290, Brara.F01464, Brara.E02478, Brara.B01633, Brara.A03665, Brara.A01859, Brara.C01789, Brara.D00631, Brara.F02132, Brara.F02383, Brara.I00807, Brara.I03513, Brara.J00434, Brara.J00436, Brara.A00825, Brara.A03635, Brara.B00859, Brara.B01335, Brara.C00905, Brara.C03180, Brara.E03253, Brara.H01176, Brara.H01462, Brara.J00970, Brara.K00991, Brara.B01737, Brara.G02732, Brara.B03461, Brara.C01692, Brara.D02005, Brara.E01079, Brara.H03029

Identifier: PWY-5136
Synonyms: fatty acid β-oxidation II (plants)
Pathway class: Fatty Acid Degradation
Part of: superpathway of glyoxylate cycle and fatty acid degradation
Linked pathways: a (2E)-2-enoyl-CoA -> fatty acid β-oxidation III (unsaturated, odd number); a 2,3,4-saturated (3S)-3-hydroxyacyl-CoA -> unsaturated, even numbered fatty acid β-oxidation
Evidence in the reference record: computational

Summary (from the reference record of this pathway):
The major site for fatty acid β-oxidation in animal cells is the mitochondrion. In plant cells, on the other side, the major sites are the peroxisome and glyoxysome (a specialized peroxisome found only in germinating seeds). The mitochondrion is also active, but is most likely reponsible only for degradation of branched-chain fatty acids. Another major difference lies in the structure of the enzymes. In animal mitochondria each enzyme of β-oxidation is a separate soluble protein. In contrast, plant peroxisomes and glyoxysomes contain multifunctional proteins (MFP) that catalyze multiple steps of the pathway. The main biochemical difference between the animal and bacterial β-oxidation pathway (see fatty acid β-oxidation I (generic)) and the plant peroxisomal counterpart lies in the first step, which converts an acyl-CoA to a (2E)-2-enoyl-CoA. In bacteria or animal mitochondria, this reaction is catalyzed by acyl-CoA dehydrogenase. The electrons removed by the oxidation pass through the respiratory chain to oxygen, generating water as the final product. In plant peroxisomes, this reaction is catalyzed by short-chain acyl-CoA oxidase. The electrons pass directly to oxygen and produce hydrogen peroxide, which is immediately cleaved by peroxisomal catalases. It is still debated whether fatty acids are activated to acyl-CoAs prior or after their transportation into peroxisomes. Two peroxisomal acyl-CoA synthetases have been recently identified and characterized from Arabidopsis thaliana [PMID 12366803]. Both enzymes are able to activate the full spectrum of fatty acids naturally found in the seed, and both genes are strongly induced during seed germination. These observations suggest that the two peroxisomal enzymes are involved in the fatty acid β-oxidation pathway.
